Protein export - Staphylococcus felis
KEGG pathway sfq03060
Organism: Staphylococcus felis (Prokaryotes > Bacteria > Bacilli > Staphylococcus)
Derived from the reference map by orthology, which does not show that the pathway is active here.
Only part of this genome's gene assignments is listed here.
Class: Genetic Information Processing > Folding, sorting and degradation

The protein export is the active transport of proteins from the cytoplasm to the exterior of the cell, or to the periplasmic compartment in Gram-negative bacteria. The sec dependent pathway is the general protein export system that transports newly synthesized proteins into or across the cell membrane. The translocation channel is formed from a conserved trimeric membrane protein complex, called the Sec61/SecY complex. The twin-arginine translocation (Tat) pathway is another protein transport system that transports folded proteins in bacteria, archaea, and chloroplasts. Many Tat systems comprise three functionally different membrane proteins, TatA, TatB, and TatC, but TatA and TatE seem to have overlapping functions, with TatA having by far the more important role.

Genes
- ffs (C7J90_02385): signal recognition particle 4.5S RNA [K01983]
- secA (C7J90_00970): preprotein translocase subunit SecA [K03070; EC 7.4.2.8]
- C7J90_01960: preprotein translocase subunit SecE [K03073]
- C7J90_00725: preprotein translocase subunit SecG [K03075]
- C7J90_05960: preprotein translocase subunit SecY [K03076]
- lepB (C7J90_04195): signal peptidase I [K03100; EC 3.4.21.89]
- lepB (C7J90_06575): signal peptidase I [K03100; EC 3.4.21.89]
- lepB (C7J90_06580): signal peptidase I [K03100; EC 3.4.21.89]
- C7J90_07740: lipoprotein signal peptidase [K03101; EC 3.4.23.36]
- C7J90_07970: signal recognition particle protein [K03106; EC 3.6.5.4]
- C7J90_07960: signal recognition particle-docking protein FtsY [K03110]
- yajC (C7J90_09755): preprotein translocase subunit YajC [K03210]
- C7J90_00130: hypothetical protein [K03217]
- C7J90_06405: hypothetical protein [K03217]
- C7J90_09750: protein translocase subunit SecDF [K12257]
